# Peroxisome - Corynebacterium felinum
KEGG pathway cfeu04146
Organism: Corynebacterium felinum (Prokaryotes > Bacteria > Actinomycetota > Corynebacterium)
Derived from the reference map by orthology, which does not show that the pathway is active here.
Class: Cellular Processes > Transport and catabolism

## Genes
- icd (CFELI_02700): Isocitrate dehydrogenase [NADP] [K00031; EC 1.1.1.42]
- fadD (CFELI_01235): Long-chain-fatty-acid--CoA ligase [K01897; EC 6.2.1.3]
- CFELI_10340: Long-chain-fatty-acid--CoA ligase FadD15 [K01897; EC 6.2.1.3]
- lcfB2 (CFELI_14040): Long-chain-fatty-acid--CoA ligase [K01897; EC 6.2.1.3]
- katA (CFELI_00990): Catalase [K03781; EC 1.11.1.6]
- sodA (CFELI_13600): Superoxide dismutase [Mn] [K04564; EC 1.15.1.1]
